MapMan bin: Chromatin organisation > post-translational histone modification > histone deacetylation > HD1 histone deacetylase family > class-I histone deacetylase activities > HDA9-PWR deacetylation complex > component HOS15
Species: Davidia involucrata
Database: MapMan bin assignment (PLAZA 5.0)
Identifier: 12.3.2.1.1.1.3
Parent bin: Chromatin organisation > post-translational histone modification > histone deacetylation > HD1 histone deacetylase family > class-I histone deacetylase activities > HDA9-PWR deacetylation complex

Genes assigned to this bin (3):
- Dinv26878
- Dinv35913
- Dinv39256
